MapMan bin: Cell wall organisation > cellulose > cellulose modification > class-C endo-1,4-beta-glucanase
Species: Zostera marina
Database: MapMan bin assignment (PLAZA 5.0)
Identifier: 21.1.3.2
Parent bin: Cell wall organisation > cellulose > cellulose modification

Genes assigned to this bin (4):
- Zosma06g26100
- Zosma01g21610
- Zosma01g22350
- Zosma01g06310
